78355.7 (emmamglass/ProbioticsAndWomensHealth): genome-scale metabolic model of Streptomyces somaliensis
File 78355.7.sbml in the GitHub repository emmamglass/ProbioticsAndWomensHealth.

The model has 1362 reactions, 1525 metabolites and 1134 genes. Metabolites by compartment: cytosol 1478, extracellular 47.
The model file names no subsystems; reactions are grouped by the subsystem or pathway that their identifiers have in BiGG, VMH, KEGG or MetaCyc, so a group may be only a fragment of its pathway.

Subsystems (reactions, genes):
- Reactions with no subsystem: 104, 135
- Purine metabolism: 76, 106
- Pyrimidine metabolism: 68, 55
- Exchange and demand reactions: 48, 0
- Porphyrin and chlorophyll metabolism: 42, 50
- Transport: 41, 0
- Fatty acid biosynthesis: 34, 28
- Glycine, serine and threonine metabolism: 34, 53
- Glycolysis / Gluconeogenesis: 31, 62
- Arginine and proline metabolism: 30, 49
- Cysteine and methionine metabolism: 26, 30
- Glycerophospholipid metabolism: 26, 22
- Phenylalanine metabolism: 25, 49
- Alanine, aspartate and glutamate metabolism: 22, 35
- Valine, leucine and isoleucine degradation: 22, 39
- Ubiquinone and other terpenoid-quinone biosynthesis: 21, 31
- Metabolism of xenobiotics by cytochrome P450: 20, 5
- Biosynthesis of 12-, 14- and 16-membered macrolides: 20, 3
- Fatty acid elongation: 19, 13
- Valine, leucine and isoleucine biosynthesis: 18, 15
- Amino sugar and nucleotide sugar metabolism: 16, 18
- Nicotinate and nicotinamide metabolism: 16, 20
- Phenylalanine, tyrosine and tryptophan biosynthesis: 16, 22
- Folate biosynthesis: 15, 23
- Tyrosine metabolism: 15, 10
- One carbon pool by folate: 14, 10
- Pentose phosphate pathway: 14, 13
- Tryptophan metabolism: 14, 18
- Terpenoid backbone biosynthesis: 13, 12
- Vitamin B6 metabolism: 13, 11
- Histidine metabolism: 12, 22
- Fructose and mannose metabolism: 12, 17
- Pantothenate and CoA biosynthesis: 12, 16
- Glutathione metabolism: 12, 19
- Galactose metabolism: 12, 12
- Fatty Acid Degradation: 11, 32
- Chlorocyclohexane and chlorobenzene degradation: 11, 9
- Methane metabolism: 11, 18
- Starch and sucrose metabolism: 11, 17
- Citrate cycle (TCA cycle): 10, 15
- Pyruvate metabolism: 10, 21
- Lysine biosynthesis: 10, 26
- Riboflavin metabolism: 10, 14
- Glyoxylate and dicarboxylate metabolism: 10, 23
- Drug metabolism - other enzymes: 9, 14
- Glycerolipid metabolism: 9, 16
- Benzoate degradation: 9, 22
- Thiamine metabolism: 9, 12
- Steroid hormone biosynthesis: 9, 2
- Selenocompound metabolism: 8, 21
- Chloroalkane and chloroalkene degradation: 8, 11
- Drug metabolism - cytochrome P450: 8, 7
- Limonene and pinene degradation: 8, 14
- Sesquiterpenoid and triterpenoid biosynthesis: 8, 7
- Biosynthesis of type II polyketide products: 8, 7
- Pentose and glucuronate interconversions: 7, 10
- Streptomycin biosynthesis: 7, 13
- Toluene degradation: 7, 6
- Butanoate metabolism: 6, 4
- Inositol phosphate metabolism: 6, 6
- Sulfur metabolism: 6, 9
- Glucosinolate biosynthesis: 6, 1
- alpha-Linolenic acid metabolism: 6, 5
- Peptidoglycan biosynthesis: 6, 14
- Aminobenzoate degradation: 6, 7
- Lipopolysaccharide biosynthesis: 6, 5
- Clavulanic acid biosynthesis: 6, 4
- Biosynthesis of unsaturated fatty acids: 5, 13
- Biotin metabolism: 5, 7
- Naphthalene degradation: 5, 4
- Geraniol degradation: 5, 9
- Sphingolipid metabolism: 5, 5
- beta-Alanine metabolism: 5, 18
- Lysine degradation: 5, 7
- Propanoate metabolism: 5, 8
- Tetracycline biosynthesis: 4, 3
- Penicillin and cephalosporin biosynthesis: 4, 7
- Caprolactam degradation: 4, 6
- Phenylpropanoid biosynthesis: 4, 7
- Nitrogen metabolism: 4, 8
- Biosynthesis of vancomycin group antibiotics: 4, 3
- Taurine and hypotaurine metabolism: 4, 6
- Polyketide sugar unit biosynthesis: 4, 3
- Xylene degradation: 4, 2
- C5-Branched dibasic acid metabolism: 3, 5
- Ascorbate and aldarate metabolism: 3, 8
- fatty acid beta-oxidation II (peroxisome): 3, 11
- Steroid degradation: 3, 5
- D-Glutamine and D-glutamate metabolism: 3, 5
- Cyanoamino acid metabolism: 3, 6
- Fluorobenzoate degradation: 3, 5
- Carotenoid biosynthesis: 3, 3
- Nitrotoluene degradation: 3, 1
- phytyl diphosphate biosynthesis: 3, 1
- Phosphonate and phosphinate metabolism: 2, 2
- Ether lipid metabolism: 2, 2
- flaviolin dimer and mompain biosynthesis: 2, 1
- D-Alanine metabolism: 2, 3
- Bisphenol degradation: 2, 2
- Synthesis and degradation of ketone bodies: 2, 2
- Polycyclic aromatic hydrocarbon degradation: 2, 2
- Biosynthesis of ansamycins: 2, 2
- Butirosin and neomycin biosynthesis: 2, 2
- Arachidonic acid metabolism: 2, 1
- Biosynthesis of type II polyketide backbone: 2, 4
- Carbon fixation in photosynthetic organisms: 2, 2
- Aminoacyl-tRNA biosynthesis: 2, 1
- Primary bile acid biosynthesis: 2, 1
- capsaicin biosynthesis: 2, 0
- S-methyl-5'-thioadenosine degradation III: 1, 1
- Retinol metabolism: 1, 3
- N-Glycan biosynthesis: 1, 2
- pyruvate fermentation to acetate and lactate I: 1, 12
- Ethylbenzene degradation: 1, 4
- lactose degradation II: 1, 1
- Glycosphingolipid biosynthesis - ganglio series: 1, 1
- superpathway of seleno-compound metabolism: 1, 3
- molybdenum cofactor biosynthesis: 1, 5
- enterobacterial common antigen biosynthesis: 1, 1
- citrate lyase activation: 1, 1
- Lipoic acid metabolism: 1, 1
- beta-alanine biosynthesis II: 1, 4
- acetyl-CoA fermentation to butanoate II: 1, 3
- cyanate degradation: 1, 2
- Styrene degradation: 1, 3
- superpathway of cytosolic glycolysis (plants), pyruvate dehydrogenase and TCA cycle: 1, 4
- Puromycin biosynthesis: 1, 1
- staurosporine biosynthesis: 1, 1
- methanol oxidation to carbon dioxide: 1, 2
- unsaturated, even numbered fatty acid beta-oxidation: 1, 3
- Biosynthesis of siderophore group nonribosomal peptides: 1, 1
- Dioxin degradation: 1, 1
- dTDP-3-acetamido-alpha-D-fucose biosynthesis: 1, 1
- Isoflavonoid biosynthesis: 1, 1
- glycerol degradation V: 1, 1
- type IV lipoteichoic acid biosynthesis (S. pneumoniae): 1, 0
- iron reduction and absorption: 1, 0
- L-methionine biosynthesis IV (archaea): 1, 0
- superpathway of phospholipid biosynthesis I (bacteria): 1, 0
- L-lysine biosynthesis I: 1, 0

Biomass reaction Biomass Reaction: 0.4 Protein biosynthesis + 0.15 RNA transcription + 0.05 DNA replication + 0.05 Lipid + 0.2 Cofactor Pool + 20 H2O + 20 ATP => Biomass + 20 ADP + 20 Phosphate